A KEGG organism pathway
Organism: Mangrovimonas sp. YM274 (Prokaryotes > Bacteria > Bacteroidota > Mangrovimonas)
Genes are placed on KEGG's reference pathway by orthology. The organism may not use every step.

Reaction sequence 1
1) Pyruvate => (S)-2-Acetolactate. (S)-2-Acetolactate + CO2 <=> 2 Pyruvate (R00226, EC 2.2.1.6). Catalysed by acetolactate synthase I/II/III large subunit: ilvB (RBH95_04040); acetolactate synthase I/III small subunit: ilvN (RBH95_04045).
2) (S)-2-Acetolactate <=> 3-Hydroxy-3-methyl-2-oxobutanoic acid (R05071, EC 1.1.1.86). Catalysed by ketol-acid reductoisomerase: ilvC (RBH95_04050).
3) 3-Hydroxy-3-methyl-2-oxobutanoic acid <=> (R)-2,3-Dihydroxy-3-methylbutanoate. (R)-2,3-Dihydroxy-3-methylbutanoate + NADP+ <=> 3-Hydroxy-3-methyl-2-oxobutanoic acid + NADPH + H+ (R04440, EC 1.1.1.86). Catalysed by ketol-acid reductoisomerase: ilvC.
* Alternative to steps 2-3: (S)-2-Acetolactate => (R)-2,3-Dihydroxy-3-methylbutanoate. (R)-2,3-Dihydroxy-3-methylbutanoate + NADP+ <=> (S)-2-Acetolactate + NADPH + H+ (R04439, EC 1.1.1.86). Catalysed by ketol-acid reductoisomerase: ilvC.
4) (R)-2,3-Dihydroxy-3-methylbutanoate => 3-Methyl-2-oxobutanoic acid. (R)-2,3-Dihydroxy-3-methylbutanoate <=> 3-Methyl-2-oxobutanoic acid + H2O (R04441, EC 4.2.1.9). Catalysed by dihydroxy-acid dehydratase: ilvD (RBH95_04035).
5) 3-Methyl-2-oxobutanoic acid => L-Valine. L-Valine + 2-Oxoglutarate <=> 3-Methyl-2-oxobutanoic acid + L-Glutamate (R01214, EC 2.6.1.42). Catalysed by branched-chain amino acid aminotransferase: RBH95_04420, RBH95_06995, RBH95_12130.
6) New starting compound: 2-Oxobutanoate => (S)-2-Aceto-2-hydroxybutanoate. Pyruvate + 2-Oxobutanoate <=> (S)-2-Aceto-2-hydroxybutanoate + CO2 (R08648, EC 2.2.1.6). Catalysed by acetolactate synthase I/II/III large subunit: ilvB; acetolactate synthase I/III small subunit: ilvN.
7) (S)-2-Aceto-2-hydroxybutanoate <=> (R)-3-Hydroxy-3-methyl-2-oxopentanoate (R05069, EC 1.1.1.86). Catalysed by ketol-acid reductoisomerase: ilvC.
8) (R)-3-Hydroxy-3-methyl-2-oxopentanoate <=> (R)-2,3-Dihydroxy-3-methylpentanoate. (R)-2,3-Dihydroxy-3-methylpentanoate + NADP+ <=> (R)-3-Hydroxy-3-methyl-2-oxopentanoate + NADPH + H+ (R05068, EC 1.1.1.86). Catalysed by ketol-acid reductoisomerase: ilvC.
9) (R)-2,3-Dihydroxy-3-methylpentanoate => (S)-3-Methyl-2-oxopentanoic acid. (R)-2,3-Dihydroxy-3-methylpentanoate <=> (S)-3-Methyl-2-oxopentanoic acid + H2O (R05070, EC 4.2.1.9). Catalysed by dihydroxy-acid dehydratase: ilvD.
10) (S)-3-Methyl-2-oxopentanoic acid => L-Isoleucine. L-Isoleucine + 2-Oxoglutarate <=> (S)-3-Methyl-2-oxopentanoic acid + L-Glutamate (R02199, EC 2.6.1.42). Catalysed by branched-chain amino acid aminotransferase: RBH95_04420, RBH95_06995, RBH95_12130.

Reaction sequence 2
1) 3-Methyl-2-oxobutanoic acid + Acetyl-CoA => alpha-Isopropylmalate. alpha-Isopropylmalate + CoA <=> Acetyl-CoA + 3-Methyl-2-oxobutanoic acid + H2O (R01213, EC 2.3.3.13). Catalysed by 2-isopropylmalate synthase: RBH95_04130.
2) alpha-Isopropylmalate <=> (2R,3S)-3-Isopropylmalate. alpha-Isopropylmalate <=> 2-Isopropylmaleate + H2O (R03968, EC 4.2.1.33). Catalysed by 3-isopropylmalate/(R)-2-methylmalate dehydratase large subunit: leuC (RBH95_04125); 3-isopropylmalate/(R)-2-methylmalate dehydratase small subunit: leuD (RBH95_04120). Then: (2R,3S)-3-Isopropylmalate <=> 2-Isopropylmaleate + H2O (R04001, EC 4.2.1.33). Catalysed by 3-isopropylmalate/(R)-2-methylmalate dehydratase large subunit: leuC; 3-isopropylmalate/(R)-2-methylmalate dehydratase small subunit: leuD.
3) (2R,3S)-3-Isopropylmalate => 4-Methyl-2-oxopentanoate. (2R,3S)-3-Isopropylmalate + NAD+ <=> (2S)-2-Isopropyl-3-oxosuccinate + NADH + H+ (R04426, EC 1.1.1.85). Catalysed by 3-isopropylmalate dehydrogenase: leuB (RBH95_04115). Then: 4-Methyl-2-oxopentanoate + CO2 <=> (2S)-2-Isopropyl-3-oxosuccinate (R01652). Non-enzymatic.

Reaction sequence 3 (genes listed for only part of it)
1) Pyruvate => (R)-2-Methylmalate. Reaction R07399. No gene is listed for this step.
2) (R)-2-Methylmalate => 2-Methylmaleate. (R)-2-Methylmalate <=> 2-Methylmaleate + H2O (R03896, EC 4.2.1.35). Catalysed by 3-isopropylmalate/(R)-2-methylmalate dehydratase large subunit: leuC; 3-isopropylmalate/(R)-2-methylmalate dehydratase small subunit: leuD.
3) 2-Methylmaleate => D-erythro-3-Methylmalate. 2-Methylmaleate + H2O <=> D-erythro-3-Methylmalate (R03898, EC 4.2.1.35). Catalysed by 3-isopropylmalate/(R)-2-methylmalate dehydratase large subunit: leuC; 3-isopropylmalate/(R)-2-methylmalate dehydratase small subunit: leuD.
4) D-erythro-3-Methylmalate => 2-Oxobutanoate. 2-Oxobutanoate + CO2 + NADH + H+ <=> D-erythro-3-Methylmalate + NAD+ (R00994, EC 1.1.1.85). Catalysed by 3-isopropylmalate dehydrogenase: leuB.

Further reactions
* L-Threonine => 2-Oxobutanoate. L-Threonine <=> 2-Oxobutanoate + Ammonia (R00996, EC 4.3.1.19). Catalysed by threonine dehydratase: ilvA (RBH95_04055).
* 3-Methyl-2-oxobutanoic acid => L-Valine. L-Valine + H2O + NAD+ <=> 3-Methyl-2-oxobutanoic acid + Ammonia + NADH + H+ (R01434, EC 1.4.1.9). Catalysed by leucine dehydrogenase: RBH95_06405.
* (S)-3-Methyl-2-oxopentanoic acid => L-Isoleucine. L-Isoleucine + NAD+ + H2O <=> (S)-3-Methyl-2-oxopentanoic acid + Ammonia + NADH + H+ (R02196, EC 1.4.1.9). Catalysed by leucine dehydrogenase: RBH95_06405.
* L-Leucine <=> 4-Methyl-2-oxopentanoate. L-Leucine + H2O + NAD+ <=> 4-Methyl-2-oxopentanoate + Ammonia + NADH + H+ (R01088, EC 1.4.1.9). Catalysed by leucine dehydrogenase: RBH95_06405.
* L-Leucine <=> 4-Methyl-2-oxopentanoate. L-Leucine + 2-Oxoglutarate <=> 4-Methyl-2-oxopentanoate + L-Glutamate (R01090, EC 2.6.1.42). Catalysed by branched-chain amino acid aminotransferase: RBH95_04420, RBH95_06995, RBH95_12130.

Compounds on the reference map, across all species
Pyruvate; Acetyl-CoA; 2-Oxobutanoate; L-Leucine; 3-Methyl-2-oxobutanoic acid; L-Valine; L-Threonine; 4-Methyl-2-oxopentanoate; L-Isoleucine; (S)-3-Methyl-2-oxopentanoic acid; 2-Methylmaleate; alpha-Isopropylmalate; (R)-2-Methylmalate; 2-Isopropylmaleate; 3-Hydroxy-3-methyl-2-oxobutanoic acid; (2S)-2-Isopropyl-3-oxosuccinate; (R)-2,3-Dihydroxy-3-methylbutanoate; (2R,3S)-3-Isopropylmalate; (S)-2-Aceto-2-hydroxybutanoate; (R)-2,3-Dihydroxy-3-methylpentanoate; (S)-2-Acetolactate; D-erythro-3-Methylmalate; (R)-3-Hydroxy-3-methyl-2-oxopentanoate

The pathway described above: Valine, leucine and isoleucine biosynthesis - Mangrovimonas sp. YM274
KEGG pathway mang00290
Class: Metabolism > Amino acid metabolism

Modules complete in this genome
* Valine/isoleucine biosynthesis, pyruvate => valine / 2-oxobutanoate => isoleucine (M00019)
* Isoleucine biosynthesis, threonine => 2-oxobutanoate => isoleucine (M00570)
* Leucine biosynthesis, 2-oxoisovalerate => 2-oxoisocaproate (M00432)

Related pathways
* Glycine, serine and threonine metabolism; Valine, leucine and isoleucine degradation; Pyruvate metabolism
